# Cyanoamino acid metabolism - Spiribacter curvatus
KEGG pathway spiu00460
Organism: Spiribacter curvatus (Prokaryotes > Bacteria > other Gammaproteobacteria > Spiribacter)
Projected from a reference pathway through KEGG orthologs, so not all of it need apply to this organism.
Class: Metabolism > Metabolism of other amino acids

Reactions
L-Asparagine => L-Aspartate. L-Asparagine + H2O <=> L-Aspartate + Ammonia (R00485, EC 3.5.1.1). Catalysed by L-asparaginase: SPICUR_05815.
3-Cyano-L-alanine => gamma-Glutamyl-beta-cyanoalanine. 3-Cyano-L-alanine + L-Glutamate <=> gamma-Glutamyl-beta-cyanoalanine + H2O (R03970, EC 2.3.2.2). Catalysed by gamma-glutamyltranspeptidase / glutathione hydrolase: SPICUR_05605.
3-Aminopropiononitrile => gamma-Glutamyl-beta-aminopropiononitrile. 3-Aminopropiononitrile + L-Glutamate <=> gamma-Glutamyl-beta-aminopropiononitrile + H2O (R03971, EC 2.3.2.2). Catalysed by gamma-glutamyltranspeptidase / glutathione hydrolase: SPICUR_05605.
Glycine <=> L-Serine. 5,10-Methylenetetrahydrofolate + Glycine + H2O <=> Tetrahydrofolate + L-Serine (R00945, EC 2.1.2.1). Catalysed by glycine hydroxymethyltransferase: SPICUR_02425.
